EMBL GEMs Polaromonas naphthalenivorans CJ2: genome-scale metabolic model of Polaromonas naphthalenivorans CJ2
Built automatically with CarveMe from the RefSeq genome (Machado et al. 2018, PMID 30192979).

The model has 1856 reactions, 1311 metabolites and 946 genes. Metabolites by compartment: cytosol 929, periplasm 231, extracellular space 151.
The model file names no subsystems; reactions are grouped by the subsystem or pathway that their identifiers have in BiGG, VMH, KEGG or MetaCyc, so a group may be only a fragment of its pathway.

Subsystems (reactions, genes):
- Glycerophospholipid metabolism: 195, 23
- Transport, Inner Membrane: 164, 95
- Exchange and demand reactions: 153, 0
- Cofactor and Prosthetic Group Biosynthesis: 137, 132
- Cell Envelope Biosynthesis: 123, 47
- Alternate Carbon Metabolism: 100, 85
- Transport, Outer Membrane Porin: 76, 3
- Nucleotide Salvage Pathway: 76, 50
- Membrane Lipid Metabolism: 54, 40
- Transport: 47, 36
- Inorganic Ion Transport and Metabolism: 42, 40
- Lipopolysaccharide Biosynthesis / Recycling: 38, 23
- Murein Recycling: 32, 22
- Oxidative Phosphorylation: 29, 45
- Arginine and proline metabolism: 28, 25
- Purine and Pyrimidine Biosynthesis: 25, 24
- PHAs Metabolism: 24, 2
- Transport, Outer Membrane: 23, 6
- Aromatic Compounds Degradation, B Ketoadipate pathway: 23, 19
- Glycolysis / Gluconeogenesis: 22, 29
- Transport, extracellular: 21, 13
- Tyrosine, Tryptophan, and Phenylalanine Metabolism: 20, 31
- Valine, leucine, and isoleucine metabolism: 19, 19
- Reactions with no subsystem: 17, 14
- Lysine metabolism: 16, 8
- Methionine Metabolism: 16, 15
- Cysteine Metabolism: 15, 20
- Threonine and Lysine Metabolism: 13, 15
- Murein Biosynthesis: 12, 10
- Citric Acid Cycle: 12, 20
- Pentose phosphate pathway: 12, 13
- Aromatic Compounds Degradation, Toluene Pathway: 11, 7
- Pyruvate metabolism: 11, 16
- Carbohydrates and related molecules: 11, 6
- Histidine metabolism: 11, 14
- Alanine and Aspartate Metabolism: 10, 12
- Nitrogen metabolism: 10, 13
- Membrane Metabolism: 10, 1
- Folate Metabolism: 9, 7
- Glycine and Serine Metabolism: 8, 11
- Amino acids and related molecules: 7, 3
- Phosphate and sulfur: 7, 1
- Anaplerotic Reactions: 7, 8
- Tyrosine metabolism: 6, 5
- Lipids: 6, 5
- Vitamins and Cofactor Biosynthesis: 6, 4
- Glutamate metabolism: 6, 9
- Aromatic Compound degradation: 5, 2
- Valine, leucine and isoleucine degradation: 5, 4
- 4 hydroxyphenylacetate catabolism: 4, 3
- Methylglyoxal Metabolism: 4, 7
- Energy Metabolism: 4, 6
- NAD Metabolism: 4, 4
- Glycolysis: 3, 2
- Fatty Acid Degradation: 3, 5
- Propanoate metabolism: 3, 3
- Sulfur metabolism: 3, 4
- Purine metabolism: 3, 0
- Pyrimidine metabolism: 3, 2
- Pyrimidine catabolism: 3, 2
- Fatty acid activation: 3, 4
- Fructose and mannose metabolism: 3, 3
- Membrane bioenergetics: 3, 1
- Central Metabolism: 3, 6
- Putative Transporters: 3, 0
- Glycine, serine, alanine, and threonine metabolism: 3, 3
- Nucleotides and nucleic acids: 2, 1
- Purine synthesis: 2, 1
- TCA cycle: 2, 2
- Glycerolipid metabolism: 2, 4
- Glycine, serine and threonine metabolism: 2, 2
- Alternate Carbon and Nitrogen source, Amines and Polyamines Metabolism: 2, 1
- Other Amino Acid Metabolism: 2, 2
- Transport, ABC system: 2, 5
- Nucleotides: 2, 1
- cyanophycin metabolism: 2, 1
- Secondary transporters: 2, 0
- Riboflavin metabolism: 2, 2
- Glyoxylate and dicarboxylate metabolism: 2, 7
- Glyoxylate Metabolism: 2, 3
- Glutathione metabolism: 2, 3
- Terpenoid backbone biosynthesis: 2, 3
- Biomass and maintenance functions: 2, 3
- Gluconeogenesis: 2, 2
- Respiration: 2, 2
- Benzoate degradation: 1, 3
- Urea cycle and metabolism of amino groups: 1, 2
- Aminosugars metabolism: 1, 0
- Coenzymes and prosthetic groups: 1, 1
- Purine metabolism (De novo): 1, 2
- IMP Biosynthesis: 1, 2
- Stickland Reaction: 1, 1
- Redox Metabolism: 1, 1
- Ubiquinone Biosynthesis: 1, 1
- Urea cycle/amino group metabolism: 1, 1
- Cellulose Metabolism: 1, 1
- Other function: 1, 1
- Fatty Acid Metabolism: 1, 0
- Fatty acid synthesis: 1, 0
- Calvin cycle/Pentose phosphate pathway: 1, 1
- Butanoate metabolism: 1, 2
- Channel-type facilitator: 1, 4
- Starch and sucrose metabolism: 1, 1
- Nucleotide Metabolism: 1, 1
- Polyprenyl Metabolism: 1, 1
- Inositol phosphate metabolism: 1, 1
- 1 2 Propanediol Catabolism: 1, 1
- Inositol Metabolism: 1, 1
- Other: 1, 0
- Amino Acid Metabolism: 1, 2
- Aromatic Acid Breakdown: 1, 0
- Glycogen and sucrose metabolism: 1, 1
- Alanine, aspartate and glutamate metabolism: 1, 1
- Oxidoreduction of electron transfer metabolites: 1, 1
- SUCC transport: 1, 1
- Cofactor and Prosthetic Group Metabolism: 1, 4
- Tryptophan metabolism: 1, 3
- UREA CYCLE: 1, 7

Biomass reaction Biomass reaction: 0.000215957 10-Formyltetrahydrofolate + 0.497466 L-Alanine + 0.000215957 S-Adenosyl-L-methionine + 0.286451 L-Arginine + 0.233442 L-Asparagine + 0.233442 L-Aspartate + 52.4155 ATP + 0.00504062 Calcium + 0.00504062 Chloride + 0.000557809 Coenzyme A + 9.68419e-05 Co2+ + 0.129292 CTP + 0.000686609 Cu2+ + 0.0886878 L-Cysteine + 0.0253397 DATP + 0.0261638 DCTP + 0.0261638 DGTP + 0.0253397 DTTP + 0.000215957 Flavin adenine dinucleotide oxidized + 0.00650293 Fe2+ + 0.00756142 Fe3+ + 0.254849 L-Glutamine + 0.254849 L-Glutamate + 0.59329 Glycine + 0.208303 GTP + 47.0666 H2O + 0.0917461 L-Histidine + 0.281354 L-Isoleucine + 0.189029 Potassium + 0.436303 L-Leucine + 0.332324 L-Lysine + 0.148832 L-Methionine + 0.00840103 Magnesium + 0.000215957 5,10-Methylenetetrahydrofolate + 0.000669178 Mn2+ + 9.68419e-05 Menaquinol 8 + 0.00177318 Nicotinamide adenine dinucleotide + 0.000432883 Nicotinamide adenine dinucleotide phosphate + 0.179414 L-Phenylalanine + 0.214074 L-Proline + 0.000215957 Pyridoxal 5'-phosphate + 0.000215957 Riboflavin + 0.208977 L-Serine + 0.004201 Sulfate + 0.000215957 5,6,7,8-Tetrahydrofolate + 0.000215957 Thiamine diphosphate + 0.245675 L-Threonine + 0.0550478 L-Tryptophan + 0.133541 L-Tyrosine + 0.0968419 Undecaprenyl-diphospho-N-acetylmuramoyl-(N-acetylglucosamine)-L-ala-D-glu-meso-2,6-diaminopimeloyl-D-ala-D-ala + 0.139553 UTP + 0.409798 L-Valine + 0.000330231 Zinc => 52.2462 ADP + 52.2462 H+ + 52.242 Phosphate + 0.749462 Diphosphate